Porphyrin and chlorophyll metabolism in Lelliottia amnigena
Subsystem of Lelliottia_amnigena_S28_bc28__testmultiplegenomes_RAST_fbamodel_SEED_model (TheMEMOLab/SalmonMicrobialGenomeAtlas_SMGA), a genome-scale metabolic model of Lelliottia amnigena. It holds 22 reactions and 15 genes.
The model file names no subsystems; reactions are grouped by the subsystem or pathway that their identifiers have in BiGG, VMH, KEGG or MetaCyc, so a group may be only a fragment of its pathway.

- 4 H+ + UroporphyrinogenI → 4 CO2 + CoproporphyrinogenI in the cytosol_0. Uroporphyrinogen I carboxy-lyase (EC 4.1.1.37), encoded by Lelliottia_amnigena_S28_bc28__testmultiplegenomes.RAST.CDS.2054.
- ATP + H+ + Cob(I)yrinate diamide → Triphosphate + Adenosyl cobyrinate diamide in the cytosol_0. ATP:cob(I)yrinic acid-a,c-diamide Cobeta-adenosyltransferase (EC 2.5.1.17), encoded by Lelliottia_amnigena_S28_bc28__testmultiplegenomes.RAST.CDS.4514.
- 2 5-Aminolevulinate → 2 H2O + H+ + Porphobilinogen in the cytosol_0. 5 aminolevulinate hydro lyase adding 5 aminolevulinate and cyclizing porphobilinogen forming (EC 4.2.1.24), encoded by Lelliottia_amnigena_S28_bc28__testmultiplegenomes.RAST.CDS.1407 or Lelliottia_amnigena_S28_bc28__testmultiplegenomes.RAST.CDS.1406.
- H2O + 4 Porphobilinogen → 4 NH3 + Hydroxymethylbilane in the cytosol_0. porphobilinogen 4 2 carboxyethyl 3 carboxymethylpyrrol 2 ylmethyltransferase hydrolysing (EC 2.5.1.61, 4.3.1.8), encoded by Lelliottia_amnigena_S28_bc28__testmultiplegenomes.RAST.CDS.2494.
- Hydroxymethylbilane ⇌ H2O + UroporphyrinogenIII in the cytosol_0. Hydroxymethylbilane hydro-lyase(cyclizing) (EC 4.2.1.75), encoded by Lelliottia_amnigena_S28_bc28__testmultiplegenomes.RAST.CDS.2493.
- 4 H+ + UroporphyrinogenIII → 4 CO2 + CoproporphyrinogenIII in the cytosol_0. Uroporphyrinogen-III carboxy-lyase (EC 4.1.1.37), encoded by Lelliottia_amnigena_S28_bc28__testmultiplegenomes.RAST.CDS.2054.
- 2 S-Adenosyl-L-methionine + CoproporphyrinogenIII → 2 CO2 + 2 L-Methionine + ProtoporphyrinogenIX + 2 5'-Deoxyadenosine in the cytosol_0. coproporphyrinogen III S adenosyl L methionine oxidoreductasedecarboxylating (EC 1.3.98.3, 1.3.99.22), encoded by Lelliottia_amnigena_S28_bc28__testmultiplegenomes.RAST.CDS.2356.
- O2 + 2 H+ + CoproporphyrinogenIII → 2 H2O + 2 CO2 + ProtoporphyrinogenIX in the cytosol_0. Coproporphyrinogen:oxygen oxidoreductase(decarboxylating) (EC 1.3.3.3), encoded by Lelliottia_amnigena_S28_bc28__testmultiplegenomes.RAST.CDS.3669.
- NAD + Precorrin 2 ⇌ NADH + 2 H+ + Sirohydrochlorin in the cytosol_0. S-Adenosyl-L-methionine:uroporphyrin-III C-methyltransferase (EC 1.3.1.76), encoded by Lelliottia_amnigena_S28_bc28__testmultiplegenomes.RAST.CDS.2712.
- 2 H+ + Siroheme ⇌ Sirohydrochlorin + Fe2+ in the cytosol_0. S-Adenosyl-L-methionine:uroporphyrin-III C-methyltransferase (EC 4.99.1.4), encoded by Lelliottia_amnigena_S28_bc28__testmultiplegenomes.RAST.CDS.2712.
- Protoporphyrin + Fe2+ ⇌ Heme + 2 H+ in the cytosol_0. protoheme ferro lyase protoporphyrin forming (EC 4.99.1.1), encoded by Lelliottia_amnigena_S28_bc28__testmultiplegenomes.RAST.CDS.689 or Lelliottia_amnigena_S28_bc28__testmultiplegenomes.RAST.CDS.1273.
- H2O + Heme + Farnesyldiphosphate → PPi + H+ + hemeO in the cytosol_0. protoheme IX farnesyltransferase (EC 2.5.1.-), encoded by Lelliottia_amnigena_S28_bc28__testmultiplegenomes.RAST.CDS.1343.
- O2 + 4 H+ + 4 Fe2+ → 2 H2O + 4 fe3 in the cytosol_0. Fe(II):oxygen oxidoreductase (EC 1.16.3.1), encoded by Lelliottia_amnigena_S28_bc28__testmultiplegenomes.RAST.CDS.2754.
- 5-Aminolevulinate ⇌ L-Glutamate1-semialdehyde in the cytosol_0. (S)-4-Amino-5-oxopentanoate 4,5-aminomutase (EC 5.4.3.8), encoded by Lelliottia_amnigena_S28_bc28__testmultiplegenomes.RAST.CDS.1510.
- ATP + H+ + Cobinamide → Triphosphate + Adenosyl cobinamide in the cytosol_0. ATP:cobinamide Cobeta-adenosyltransferase (EC 2.5.1.17), encoded by Lelliottia_amnigena_S28_bc28__testmultiplegenomes.RAST.CDS.4514.
- ATP + Adenosyl cobinamide → ADP + H+ + Adenosyl cobinamide phosphate in the cytosol_0. Adenosyl cobinamide kinase (EC 2.7.1.156), encoded by Lelliottia_amnigena_S28_bc28__testmultiplegenomes.RAST.CDS.608.
- GTP + Adenosyl cobinamide phosphate → PPi + Adenosylcobinamide-GDP + H+ in the cytosol_0. Adenosyl cobinamide phosphate guanyltransferase (EC 2.7.7.62), encoded by unknown gene.
- Adenosylcobinamide-GDP + alpha-Ribazole → H+ + Calomide + GMP in the cytosol_0. Adenosylcobalamin 5'-phosphate synthase (EC 2.7.8.26), encoded by unknown gene.
- GTP + Adenosyl cobinamide → GDP + H+ + Adenosyl cobinamide phosphate in the cytosol_0. rxn04413 (EC 2.7.1.156), encoded by Lelliottia_amnigena_S28_bc28__testmultiplegenomes.RAST.CDS.608.
- ATP + Cbl → Calomide + Triphosphate in the cytosol_0. ATP:cob(I)alamin Co-beta-adenosyltransferase (EC 2.5.1.17), encoded by Lelliottia_amnigena_S28_bc28__testmultiplegenomes.RAST.CDS.4514.
- Nicotinate ribonucleotide + Dimethylbenzimidazole → alpha-Ribazole 5'-phosphate + Niacin + H+ in the cytosol_0. Nicotinate nucleotide dimethylbenzimidazole phospho D ribosyltransferase (EC 2.4.2.21), encoded by unknown gene.
- H2O + alpha-Ribazole 5'-phosphate → Phosphate + alpha-Ribazole in the cytosol_0. alpha-ribazole 5-phosphate phosphatase (EC 3.1.3.73), encoded by unknown gene.